Organism: Exilibacterium tricleocarpae. Proteins placed by automatic annotation (unreviewed entries).

Sub-pathway: sulfite from sulfate
Step 1 of 3: sulfate adenylyltransferase (EC 2.7.7.4). Genes: cysD (FKG94_06005, A0A545U413), cysN (FKG94_06010, A0A545U424), cysD (FKG94_06435, A0A545U489)
  sulfate + ATP + H(+) = adenosine 5'-phosphosulfate + diphosphate [RHEA:18133]
Step 1 of 3: sulfate adenylyltransferase (EC 2.7.7.4); adenylyl-sulfate kinase (EC 2.7.1.25). Genes: cysN (FKG94_06440, A0A545U491)
  sulfate + ATP + H(+) = adenosine 5'-phosphosulfate + diphosphate [RHEA:18133]
  adenosine 5'-phosphosulfate + ATP = 3'-phosphoadenylyl sulfate + ADP + H(+) [RHEA:24152]
Step 2 of 3: adenylyl-sulfate kinase (EC 2.7.1.25). Genes: cysC (FKG94_05995, A0A545U3Y8)
  adenosine 5'-phosphosulfate + ATP = 3'-phosphoadenylyl sulfate + ADP + H(+) [RHEA:24152]

Pathway: hydrogen sulfide biosynthesis (sulfur metabolism) in Exilibacterium tricleocarpae.
